Glyoxylate and dicarboxylate metabolism - Caldicellulosiruptor kronotskyensis
KEGG pathway ckn00630
Organism: Caldicellulosiruptor kronotskyensis (Prokaryotes > Bacteria > other Bacillota > Caldicellulosiruptor)
Derived from the reference map by orthology, which does not show that the pathway is active here.
Class: Metabolism > Carbohydrate metabolism

## Reactions
- Glycine => L-Serine. 5,10-Methylenetetrahydrofolate + Glycine + H2O <=> Tetrahydrofolate + L-Serine (R00945, EC 2.1.2.1). Catalysed by glycine hydroxymethyltransferase: Calkro_1634.
- Hydroxypyruvate => D-Glycerate. D-Glycerate + NAD+ <=> Hydroxypyruvate + NADH + H+ (R01388, EC 1.1.1.26). Catalysed by glyoxylate reductase: Calkro_0144.
- Glycine => Ammonia. Glycine + Tetrahydrofolate + NAD+ <=> 5,10-Methylenetetrahydrofolate + Ammonia + CO2 + NADH + H+ (R01221, EC 1.4.1.27). Catalysed by dihydrolipoyl dehydrogenase: Calkro_1927.
- Citrate <=> cis-Aconitate. Citrate <=> cis-Aconitate + H2O (R01325, EC 4.2.1.3). Catalysed by aconitate hydratase: Calkro_2109.
- cis-Aconitate <=> Isocitrate. Isocitrate <=> cis-Aconitate + H2O (R01900, EC 4.2.1.3). Catalysed by aconitate hydratase: Calkro_2109.
- Glycolate <=> Glyoxylate. Glycolate + NAD+ <=> Glyoxylate + NADH + H+ (R00717, EC 1.1.1.26). Catalysed by glyoxylate reductase: Calkro_0144.
- L-Glutamate => L-Glutamine. ATP + L-Glutamate + Ammonia <=> ADP + Orthophosphate + L-Glutamine (R00253, EC 6.3.1.2). Catalysed by glutamine synthetase: Calkro_1983.
- D-Glycerate => 2-Phospho-D-glycerate. D-Glycerate + ATP <=> 2-Phospho-D-glycerate + ADP (R08572, EC 2.7.1.165). Catalysed by glycerate 2-kinase: Calkro_0586.
- 4-Hydroxy-2-oxoglutarate <=> Pyruvate + Glyoxylate (R00470, EC 4.1.3.42). Catalysed by 2-dehydro-3-deoxyphosphogluconate aldolase / (4S)-4-hydroxy-2-oxoglutarate aldolase: Calkro_0146.
- N-Formylderivatives => Formate. L-Formylkynurenine + H2O <=> Formate + L-Kynurenine (R01959, EC 3.5.1.9). Catalysed by arylformamidase: Calkro_2059.
